Cell cycle organisation > mitosis and meiosis > metaphase to anaphase transition > Anaphase-Promoting Complex/Cyclosome (APC/C)-dependent ubiquitination > activator protein (CDC20)
Daucus carota, MapMan bin assignment (PLAZA 5.0)

Identifier: 13.3.3.1.4
Parent bin: Cell cycle organisation > mitosis and meiosis > metaphase to anaphase transition > Anaphase-Promoting Complex/Cyclosome (APC/C)-dependent ubiquitination

Genes assigned to this bin (2):
- DCAR_024948
- DCAR_009001
